SHLD2: predicted functional interactions
Reactome functional interaction network. Organism: Homo sapiens.

- SHLD2 has a predicted functional interaction (classifier score) with SHLD1 (0.91).